TRNA-queuosine biosynthesis in Paludifilum halophilum

Class: tRNA modification. Proteins placed by automatic annotation (unreviewed entries).

Member: preQ1 synthase (EC 1.7.1.13). Genes: queF (CHM34_09625, A0A235B5Z9)
  7-aminomethyl-7-carbaguanine + 2 NADP(+) = 7-cyano-7-carbaguanine + 2 NADPH + 3 H(+) [RHEA:13409]
Member: tRNA-guanosine(34) preQ1 transglycosylase (EC 2.4.2.29). Genes: tgt (CHM34_02740, A0A235BCX5)
  7-aminomethyl-7-carbaguanine + guanosine(34) in tRNA = 7-aminomethyl-7-carbaguanosine(34) in tRNA + guanine [RHEA:24104]
Member: S-adenosylmethionine:tRNA ribosyltransferase-isomerase (EC 2.4.99.17). Genes: queA (CHM34_02745, A0A235BCB8)
  7-aminomethyl-7-carbaguanosine(34) in tRNA + S-adenosyl-L-methionine = epoxyqueuosine(34) in tRNA + adenine + L-methionine + 2 H(+) [RHEA:32155]
